A KEGG organism pathway
Organism: Georhizobium profundi (Prokaryotes > Bacteria > Alphaproteobacteria > Georhizobium)
Derived from the reference map by orthology, which does not show that the pathway is active here.

Genes:
* gspD (D5400_06650): general secretion pathway protein D [K02453]
* D5400_06645: type II/IV secretion system protein [K02454; EC 7.4.2.8]
* gspG (D5400_06605): general secretion pathway protein G [K02456]
* secA (D5400_20805): preprotein translocase subunit SecA [K03070; EC 7.4.2.8]
* secB (D5400_02585): preprotein translocase subunit SecB [K03071]
* secE (D5400_12110): preprotein translocase subunit SecE [K03073]
* secG (D5400_13470): preprotein translocase subunit SecG [K03075]
* secY (D5400_12280): preprotein translocase subunit SecY [K03076]
* D5400_03165: signal recognition particle protein [K03106; EC 3.6.5.4]
* ftsY (D5400_03140): fused signal recognition particle receptor [K03110]
* tatB (D5400_13735): sec-independent protein translocase protein TatB [K03117]
* tatC (D5400_13730): sec-independent protein translocase protein TatC [K03118]
* D5400_00855: conjugal transfer protein TraG [K03205; EC 7.4.2.8]
* yajC (D5400_13700): preprotein translocase subunit YajC [K03210]
* yidC (D5400_00650): YidC/Oxa1 family membrane protein insertase [K03217]
* secD (D5400_09015): protein translocase subunit SecD [K12257]
* D5400_13820: transporter [K12340]

This pathway is Bacterial secretion system - Georhizobium profundi.
KEGG pathway abaw03070
Class: Environmental Information Processing > Membrane transport
